Cysteine biosynthesis in Caldibacillus thermoamylovorans SSBM

Genome GCF_003096215.1 (Bacilli); 7 of 8 orthologous groups present.

- MET3, Sulfate adenylyltransferase small subunit (COG2046; EC 2.7.7.4): CQJ30_RS05095 (WP_043988428.1, 392 aa)
  sulfate + ATP + H(+) = adenosine 5'-phosphosulfate + diphosphate
- CysC, Adenylylsulfate kinase (COG0529; EC 2.7.1.25): CQJ30_RS05100 (WP_041903037.1, 203 aa)
  adenosine 5'-phosphosulfate + ATP = 3'-phosphoadenylyl sulfate + ADP + H(+)
- CysH, Phosphoadenylyl sulfate (PAPS) reductase (COG0175; EC 1.8.4.8): CQJ30_RS05065 (WP_041903031.1, 241 aa), CQJ30_RS09415 (WP_269147492.1, 236 aa)
  [thioredoxin]-disulfide + sulfite + adenosine 3',5'-bisphosphate + 2 H(+) = [thioredoxin]-dithiol + 3'-phosphoadenylyl sulfate
- CysJ, Sulfite reductase alpha subunit (flavoprotein) (COG0369; EC 1.8.1.2): CQJ30_RS05075 (WP_041903033.1, 612 aa)
  hydrogen sulfide + 3 NADP(+) + 3 H2O = sulfite + 3 NADPH + 4 H(+)
- CysI, Sulfite reductase beta subunit (hemoprotein) (COG0155; EC 1.8.1.2): CQJ30_RS05080 (WP_041903034.1, 573 aa), CQJ30_RS10885 (WP_041844627.1, 202 aa)
  hydrogen sulfide + 3 NADP(+) + 3 H2O = sulfite + 3 NADPH + 4 H(+)
- CysE, Serine acetyltransferase (COG1045; EC 2.3.1.30): CQJ30_RS00590 (WP_041903699.1, 232 aa)
  L-serine + acetyl-CoA = O-acetyl-L-serine + CoA
- CysK, Cysteine synthase (COG0031; EC 2.5.1.47): CQJ30_RS00405 (WP_034766914.1, 307 aa)
  O-acetyl-L-serine + hydrogen sulfide = L-cysteine + acetate
Not found in this genome: CysN (COG2895)
